One subsystem of AGORA2 Alistipes shahii ERR2221376, a genome-scale metabolic model of Alistipes shahii ERR2221376, version 2.01: 18 reactions and 10 genes.

1. dihydroneopterin aldolase, EC 4.1.2.25
   Dihydroneopterin -> 2-Amino-4-hydroxy-6-hydroxymethyl-7,8-dihydropteridine + glycolaldehyde  (cytosol)
   Genes: ERR2221376.contigs.RAST.CDS.2768

2. dihydropteroate synthase, EC 2.5.1.15
   2-Amino-4-hydroxy-6-hydroxymethyl-7,8-dihydropteridine + 4-Aminobenzoate -> Dihydropteroate + H2O  (cytosol)
   Genes: ERR2221376.contigs.RAST.CDS.1295

3. dihydrofolate synthase, EC 6.3.2.12
   ATP + Dihydropteroate + L-glutamate -> ADP + 7,8-Dihydrofolate + H+ + phosphate  (cytosol)
   Genes: ERR2221376.contigs.RAST.CDS.645 and ERR2221376.contigs.RAST.CDS.645

4. dihydrofolate reductase, EC 1.5.1.3
   7,8-Dihydrofolate + NADP+ <-> Folate + NADPH  (cytosol)
   Genes: ERR2221376.contigs.RAST.CDS.2072

5. Dihydrofolate Reductase, EC 1.5.1.3
   7,8-Dihydrofolate + H+ + NADPH <-> NADP+ + 5,6,7,8-Tetrahydrofolate  (cytosol)
   Genes: ERR2221376.contigs.RAST.CDS.2072

6. TetrahydrofolateL-glutamate gamma-ligase (ADP-forming), EC 6.3.2.17
   ATP + L-glutamate + 5,6,7,8-Tetrahydrofolate -> ADP + H+ + phosphate + Tetrahydrofolyl-[Glu](2)  (cytosol)
   Genes: ERR2221376.contigs.RAST.CDS.645 and ERR2221376.contigs.RAST.CDS.645

7. Glutamate formiminotransferase (EC 2.1.2.5) @ Glutamate formyltransferase
   5-Formiminotetrahydrofolate + L-glutamate <-> N-Formimidoyl-L-glutamate + H+ + 5,6,7,8-Tetrahydrofolate  (cytosol)
   Genes: ERR2221376.contigs.RAST.CDS.3465

8. 2-amino-4-hydroxy-6-hydroxymethyldihydropteridine diphosphokinase, EC 2.7.6.3
   2-Amino-4-hydroxy-6-hydroxymethyl-7,8-dihydropteridine + ATP -> 2-Amino-4-hydroxy-6-hydroxymethyl-7,8-dihydropteridine diphosphate + AMP + H+  (cytosol)
   Genes: ERR2221376.contigs.RAST.CDS.589

9. dihydropteroate synthase, EC 2.5.1.15
   2-Amino-4-hydroxy-6-hydroxymethyl-7,8-dihydropteridine diphosphate + 4-Aminobenzoate -> Dihydropteroate + Diphosphate  (cytosol)
   Genes: ERR2221376.contigs.RAST.CDS.1295

10. 5-Formethyltetrahydrofolate Cyclo-Ligase, EC 6.3.3.2
   5-formyltetrahydrofolate(2-) + ATP -> ADP + 5,10-Methenyltetrahydrofolate + phosphate  (cytosol)
   Genes: ERR2221376.contigs.RAST.CDS.2110

11. Methenyltetrahydrofolate Cyclohydrolase, EC 3.5.4.9
   H2O + 5,10-Methenyltetrahydrofolate <-> 10-Formyltetrahydrofolate + H+  (cytosol)
   Genes: ERR2221376.contigs.RAST.CDS.3130 and ERR2221376.contigs.RAST.CDS.3130

12. Folylpolyglutamate Synthetase (10Fthf), EC 6.3.2.17
   10-Formyltetrahydrofolate + ATP + 4 L-glutamate -> 10-formyltetrahydrofolate-[Glu](5) + ADP + 3 H2O + H+ + phosphate  (cytosol)
   Genes: ERR2221376.contigs.RAST.CDS.645 and ERR2221376.contigs.RAST.CDS.645

13. Methylenetetrahydrofolate Dehydrogenase (NADP), EC 1.5.1.5
   5,10-Methylenetetrahydrofolate + NADP+ <-> 5,10-Methenyltetrahydrofolate + NADPH  (cytosol)
   Genes: ERR2221376.contigs.RAST.CDS.3130 and ERR2221376.contigs.RAST.CDS.3130

14. methylenetetrahydrofolate reductase NADPH2, EC 1.5.1.20
   5-Methyltetrahydrofolate + NADP+ <-> 2 H+ + 5,10-Methylenetetrahydrofolate + NADPH  (cytosol)
   Genes: ERR2221376.contigs.RAST.CDS.1789

15. GTP 7, 8-8, 9-Dihydrolase, EC 3.5.4.16
   GTP + H2O -> Formamidopyrimidine nucleoside triphosphate  (cytosol)
   Genes: ERR2221376.contigs.RAST.CDS.2221

16. Formamidopyrimidine Nucleoside Triphosphate 7, 8-8, 9-Dihydrolase, EC 3.5.4.16
   Formamidopyrimidine nucleoside triphosphate + H2O -> 2,5-Diaminopyrimidine nucleoside triphosphate + Formate + H+  (cytosol)
   Genes: ERR2221376.contigs.RAST.CDS.2221

17. GTP 7, 8-8, 9-Dihydrolase, EC 3.5.4.16
   2,5-Diaminopyrimidine nucleoside triphosphate -> 2,5-Diamino-6-(5-triphosphoryl-3,4-trihydroxy-2-oxopentyl)- amino-4-oxopyrimidine  (cytosol)
   Genes: ERR2221376.contigs.RAST.CDS.2221

18. 2-Amino-4-Hydroxy-6- (Erythro-1, 2, 3-Trihydroxypropyl) Dihydropteridine Triphosphate 7, 8-8, 9-Dihydrolase, EC 3.5.4.16
   7,8-dihydroneopterin 3-triphosphate(4-) + H2O -> 2,5-Diamino-6-(5-triphosphoryl-3,4-trihydroxy-2-oxopentyl)- amino-4-oxopyrimidine  (cytosol)
   Genes: ERR2221376.contigs.RAST.CDS.2221

Genes: ERR2221376.contigs.RAST.CDS.2072, ERR2221376.contigs.RAST.CDS.645, ERR2221376.contigs.RAST.CDS.2768, ERR2221376.contigs.RAST.CDS.1295, ERR2221376.contigs.RAST.CDS.2110, ERR2221376.contigs.RAST.CDS.3465, ERR2221376.contigs.RAST.CDS.589, ERR2221376.contigs.RAST.CDS.1789, ERR2221376.contigs.RAST.CDS.3130, ERR2221376.contigs.RAST.CDS.2221

Subsystem: Folate metabolism